One subsystem of AGORA2 Lactobacillus fermentum 28 3 CHN, a genome-scale metabolic model of Lactobacillus fermentum 28 3 CHN, version 2.01: 6 reactions.
Reactions are grouped by the subsystem they have in other AGORA2 strains.

reaction | equation | compartment | EC | gene rule | PMID
Ferrochelatase, Cytosol | Fe2+ + Protoporphyrin -> 2 H+ + Protoheme | cytoplasm | - | - | -
glutamate-1-semialdehyde aminotransferase | L-Glutamate 1-semialdehyde <-> 5-Amino-4-oxopentanoate | cytoplasm | 5.4.3.8 | - | -
Porphobilinogen Synthase | 2 5-Amino-4-oxopentanoate -> 2 H2O + H+ + Porphobilinogen | cytoplasm | 4.2.1.24 | - | -
Hydroxymethylbilane Synthase | H2O + 4 Porphobilinogen -> Hydroxymethylbilane + 4 Ammonium | cytoplasm | 2.5.1.61, 4.3.1.8 | - | -
Uroporphyrinogen-Iii Synthase | Hydroxymethylbilane -> H2O + Uroporphyrinogen III | cytoplasm | 4.2.1.75 | - | -
Uroporphyrinogen Decarboxylase (Uroporphyrinogen Iii) | 4 H+ + Uroporphyrinogen III -> 4 CO2 + Coproporphyrinogen III | cytoplasm | 4.1.1.37 | - | -

Subsystem: Heme synthesis